A KEGG organism pathway
Organism: Rodentibacter haemolyticus (Prokaryotes > Bacteria > other Gammaproteobacteria > Rodentibacter)
Projected from a reference pathway through KEGG orthologs, so not all of it need apply to this organism.
Only part of this genome's gene assignments is listed here.

## Reactions
sn-Glycerol 3-phosphate => 1-Acyl-sn-glycerol 3-phosphate. sn-Glycerol 3-phosphate + Acyl-CoA <=> 1-Acyl-sn-glycerol 3-phosphate + CoA (R00851, EC 2.3.1.15). Catalysed by glycerol-3-phosphate O-acyltransferase: plsB (IHV77_08470).
1-Acyl-sn-glycerol 3-phosphate => Phosphatidate. Phosphatidate + CoA <=> 1-Acyl-sn-glycerol 3-phosphate + Acyl-CoA (R02241, EC 2.3.1.51). Catalysed by 1-acyl-sn-glycerol-3-phosphate acyltransferase: IHV77_07330.
Glycerol => sn-Glycerol 3-phosphate. ATP + Glycerol <=> ADP + sn-Glycerol 3-phosphate (R00847, EC 2.7.1.30). Catalysed by glycerol kinase: glpK (IHV77_06570).
Acyl phosphate + sn-Glycerol 3-phosphate => 1-Acyl-sn-glycerol 3-phosphate. Acyl phosphate + sn-Glycerol 3-phosphate <=> 1-Acyl-sn-glycerol 3-phosphate + Orthophosphate (R12241, EC 2.3.1.275). Catalysed by acyl phosphate:glycerol-3-phosphate acyltransferase: plsY (IHV77_08095).
1,2-Diacyl-sn-glycerol => Phosphatidate. ATP + 1,2-Diacyl-sn-glycerol <=> ADP + Phosphatidate (R02240, EC 2.7.1.107). Catalysed by diacylglycerol kinase (ATP): IHV77_04075.
Digalactosyl-diacylglycerol => 1,2-Diacyl-3-beta-D-galactosyl-sn-glycerol. Digalactosyl-diacylglycerol + H2O <=> 1,2-Diacyl-3-beta-D-galactosyl-sn-glycerol + D-Galactose (R04470, EC 3.2.1.22). Catalysed by alpha-galactosidase: IHV77_11025.
D-Glyceraldehyde <=> D-Glycerate. D-Glyceraldehyde + NAD+ + H2O <=> D-Glycerate + NADH + H+ (R01752, EC 1.2.1.3). Catalysed by aldehyde dehydrogenase (NAD+): IHV77_05130.
D-Glycerate => 2-Phospho-D-glycerate. D-Glycerate + ATP <=> 2-Phospho-D-glycerate + ADP (R08572, EC 2.7.1.165). Catalysed by glycerate 2-kinase: IHV77_04015.
Acyl-[acyl-carrier protein] => Acyl phosphate. Acyl-[acyl-carrier protein] + Orthophosphate <=> Acyl phosphate + Acyl-carrier protein (R12240, EC 2.3.1.274). Catalysed by phosphate acyltransferase: plsX (IHV77_07765).

The pathway described above: Glycerolipid metabolism - Rodentibacter haemolyticus
KEGG pathway rhae00561
Class: Metabolism > Lipid metabolism
